# Ebf1
Organism: Rattus norvegicus (translated from human by orthology)
Evidence: text mining, prediction, high-throughput screens or automatic expansion of pathway diagrams; not curated as such by hand
Identifier: Q63398
Protein name: Transcription factor COE1

Text-mined or predicted regulation:
1. Tcf3 induces transcription of Ebf1 [ExTRI, GEREDB; PMID 12077253, 17101802, 20207529]
2. A6K6P4 induces transcription of Ebf1 [ExTRI; PMID 18466304]
3. Foxa1 regulates transcription of Ebf1 [PAZAR, DoRothEA confidence D; PMID 21572391]
4. Lmx1b induces transcription of Ebf1 [ExTRI; PMID 15229182]
5. Transcription factors without a cited paper, each regulates transcription of Ebf1: A0A0G2JXN7, A0A8I6ADX8, A0A8I6AKC1, A6HB98, A6HC66, A6HL66, A6ILF7, A6K0R2, Arnt, Atf2, Bach2, Batf, Bcl11a, Bcl6, Crem, Foxo1, Foxp1, Gtf2b, Kmt2a, Max, Mef2a, Meis1, Nfe2l1, Nfic, Nme2, Onecut1, Pax8, Pou4f2, Rbpj, Rela, Runx2, Runx3, Sox11, Tcf12, Terf1, Terf2, Twist1, Yy1, Zzz3 [ReMap, DoRothEA confidence D]; A0A8I5ZMQ8, Egr1, Epas1, Fos, Hnf4a, Mitf, Prdm14, Runx1, Tfap2c, Tp53, Zfp263 [PAZAR, DoRothEA confidence D]; A6HIJ2, B0BMU5 [JASPAR, ReMap, DoRothEA confidence C]; A6IHU9, Gata3 [PAZAR, ReMap, DoRothEA confidence B]; Ep300, Jun [ENCODE-distal]; Gata2, Tal1 [ARACNe-GTEx, PAZAR, DoRothEA confidence D]; Mef2c [ARACNe-GTEx, ReMap, DoRothEA confidence C]